Penicillin and cephalosporin biosynthesis - Halomonas halophila
KEGG pathway hhao00311
Organism: Halomonas halophila (Prokaryotes > Bacteria > other Gammaproteobacteria > Halomonas)
Projected from a reference pathway through KEGG orthologs, so not all of it need apply to this organism.
Class: Metabolism > Biosynthesis of other secondary metabolites

[Reactions]
* Penicillin => Penicilloic acid. Penicillin + H2O <=> Penicilloic acid (R06363, EC 3.5.2.6). Catalysed by beta-lactamase class A: bla (QWG60_13840).

[Other genes on the map]
* QWG60_00905: C45 family autoproteolytic acyltransferase/hydrolase [K19200]
